Pathway: Sphingolipid metabolism - Lentilactobacillus hilgardii
KEGG pathway lhil00600
Organism: Lentilactobacillus hilgardii (Prokaryotes > Bacteria > Bacilli > Lentilactobacillus)
Genes are placed on KEGG's reference pathway by orthology. The organism may not use every step.
Class: Metabolism > Lipid metabolism

## Reactions
* Digalactosylceramide => Galactosylceramide. Digalactosylceramide + H2O <=> Galactosylceramide + D-Galactose (R04019, EC 3.2.1.22). Catalysed by alpha-galactosidase: agaA (G8J22_00356).
* Lactosylceramide => Glucosylceramide. Lactosylceramide + H2O <=> Glucosylceramide + D-Galactose (R03355, EC 3.2.1.23). Catalysed by beta-galactosidase: lacL (G8J22_00849), lacM (G8J22_00850).
* Gangliotriaosylceramide-II3 sulfate => Lactosylceramide sulfate. Gangliotriaosylceramide-II3 sulfate + H2O <=> Lactosylceramide sulfate + N-Acetyl-D-galactosamine (R12963, EC 3.2.1.52). Catalysed by hexosaminidase: G8J22_02651.
* Globoside => alpha-D-Galactosyl-(1->4)-beta-D-galactosyl-(1->4)-beta-D-glucosyl-(1<->1)-ceramide. alpha-D-Galactosyl-(1->4)-beta-D-galactosyl-(1->4)-beta-D-glucosyl-(1<->1)-ceramide + N-Acetyl-D-galactosamine <=> Globoside + H2O (R04184, EC 3.2.1.52). Catalysed by hexosaminidase: G8J22_02651.
* alpha-D-Galactosyl-(1->4)-beta-D-galactosyl-(1->4)-beta-D-glucosyl-(1<->1)-ceramide => Lactosylceramide. alpha-D-Galactosyl-(1->4)-beta-D-galactosyl-(1->4)-beta-D-glucosyl-(1<->1)-ceramide + H2O <=> D-Galactose + Lactosylceramide (R03618, EC 3.2.1.22). Catalysed by alpha-galactosidase: agaA.
* N-Acetyl-D-galactosaminyl-(N-acetylneuraminyl)-D-galactosyl-D-glucosylceramide => GM3. N-Acetyl-D-galactosaminyl-(N-acetylneuraminyl)-D-galactosyl-D-glucosylceramide + H2O <=> GM3 + N-Acetyl-D-galactosamine (R04586, EC 3.2.1.52). Catalysed by hexosaminidase: G8J22_02651.
* GA2 => Lactosylceramide. GA2 + H2O <=> Lactosylceramide + N-Acetyl-D-galactosamine (R03492, EC 3.2.1.52). Catalysed by hexosaminidase: G8J22_02651.
